Reactions with no subsystem in Actinomyces glycerinitolerans
Subsystem of EMBL GEMs Actinomyces glycerinitolerans, a genome-scale metabolic model of Actinomyces glycerinitolerans. It holds 13 reactions and 8 genes.

- L-Glutamate + Mercaptopyruvate → 2-Oxoglutarate + L-Cysteine in the cytosol. Cysteine transaminase irreversible (EC 2.6.1.3), encoded by WP_073332426.1.
- 2 Reduced glutathione + S-Sulfo-L-cysteine ⇌ L-Cysteine + Oxidized glutathione + H+ + Sulfite in the cytosol. SCYSSL, no gene assigned.
- L-Cysteine + O-Succinyl-L-homoserine → H+ + Succinate + L Cystathionine in the cytosol. O succinylhomoserine lyase  L cysteine, encoded by WP_083565440.1.
- H2O + L Cystathionine → L-Homocysteine + Ammonium + Pyruvate in the cytosol. Cystathionine b lyase, no gene assigned.
- CoA + Pyruvate + Ferredoxin (oxidized form 4:2) ⇌ Acetyl-CoA + CO2 + H+ + Ferredoxin (reduced form 4:2) in the cytosol. Pyruvate synthase, no gene assigned.
- H+ + NADH + 2 NADP+ + Ferredoxin (reduced form 4:2) → NAD+ + 2 NADPH + Ferredoxin (oxidized form 4:2) in the cytosol. Ferredoxin : nadp reductase, encoded by WP_073332584.1.
- 0.000215957 10-Formyltetrahydrofolate + 0.497466 L-Alanine + 0.000215957 S-Adenosyl-L-methionine + 0.286451 L-Arginine + 0.233442 L-Asparagine + 0.233442 L-Aspartate + 52.4155 ATP + 0.00504062 Calcium + 0.00504062 Chloride + 0.000557809 CoA + 9.68419e-05 Co2+ + 0.129292 CTP + 0.000686609 Cu2+ + 0.0886878 L-Cysteine + 0.0253397 DATP + 0.0261638 DCTP + 0.0261638 DGTP + 0.0253397 DTTP + 0.000215957 FAD + 0.00650293 Fe2+ + 0.00756142 Fe3+ + 0.254849 L-Glutamine + 0.254849 L-Glutamate + 0.59329 Glycine + 0.208303 GTP + 47.0666 H2O + 0.0917461 L-Histidine + 0.281354 L-Isoleucine + 0.189029 Potassium + 0.436303 L-Leucine + 0.332324 L-Lysine + 0.148832 L-Methionine + 0.00840103 Magnesium + 0.000215957 5,10-Methylenetetrahydrofolate + 0.000669178 Mn2+ + 9.68419e-05 Menaquinol 8 + 0.00177318 NAD+ + 0.000432883 NADP+ + 0.179414 L-Phenylalanine + 0.214074 L-Proline + 0.000215957 Pyridoxal 5'-phosphate + 0.000215957 Riboflavin + 0.208977 L-Serine + 0.004201 Sulfate + 0.000215957 5,6,7,8-Tetrahydrofolate + 0.000215957 Thiamine diphosphate + 0.245675 L-Threonine + 0.0550478 L-Tryptophan + 0.133541 L-Tyrosine + 0.0968419 Undecaprenyl-diphospho-N-acetylmuramoyl-(N-acetylglucosamine)-L-ala-D-glu-meso-2,6-diaminopimeloyl-D-ala-D-ala + 0.139553 UTP + 0.409798 L-Valine + 0.000330231 Zinc → 52.2462 ADP + 52.2462 H+ + 52.242 Phosphate + 0.749462 Diphosphate in the cytosol. Biomass reaction, no gene assigned.
- (S)-2-Acetolactate + H+ + NADPH → (R)-2,3-Dihydroxy-3-methylbutanoate + NADP+ in the cytosol. Acetohydroxy acid isomeroreductase (EC 1.1.1.86), encoded by WP_073327219.1.
- 3-Oxooctanoyl-CoA + CoA → Acetyl-CoA + Hexanoyl-CoA (n-C6:0CoA) in the cytosol. 3-ketoacyl-CoA thiolase (EC 2.3.1.9), no gene assigned.
- Nicotinate D-ribonucleotide + Diphosphate ⇌ H+ + Nicotinate + 5-Phospho-alpha-D-ribose 1-diphosphate in the cytosol. Nicotinate phosphoribosyltransferase, encoded by WP_073330751.1.
- 3-Phospho-D-glyceroyl phosphate + ADP ⇌ 3-Phospho-D-glycerate + ATP in the cytosol. Phosphoglycerate kinase, encoded by WP_073332388.1.
- 3-Phospho-D-glycerate ⇌ D-Glycerate 2-phosphate in the cytosol. Phosphoglycerate mutase (EC 5.4.2.12), encoded by WP_073330863.1.
- D-Glucose 6-phosphate + H2O → D-Glucose + Phosphate in the cytosol. PPGKr (EC 3.1.3.9), encoded by WP_073328054.1.